Murein Recycling in Rhizobium miluonense HAMBI 2971
Subsystem of EMBL GEMs Rhizobium miluonense HAMBI 2971, a genome-scale metabolic model of Rhizobium miluonense HAMBI 2971. It holds 28 reactions and 23 genes.
The model file names no subsystems; reactions are grouped by the subsystem or pathway that their identifiers have in BiGG, VMH, KEGG or MetaCyc, so a group may be only a fragment of its pathway.

1. Murein D,D-endopeptidase (murein5px4p) (periplasm) (MDDEP3pp)
   H2O + Two disacharide linked murein units, pentapeptide crosslinked tetrapeptide (A2pm->D-ala) (middle of chain) => Two linked disacharide pentapeptide and tetrapeptide murein units (uncrosslinked, middle of chain)  (periplasm)
   Genes: WP_092843589.1

2. Murein D,D-endopeptidase (murein4px4px4p) (periplasm) (MDDEP4pp)
   H2O + Three disacharide linked murein units (tetrapeptide crosslinked tetrapeptide (A2pm->D-ala) & tetrapeptide corsslinked tetrapeptide (A2pm->D-ala)) (middle of chain) => Three disacharide linked murein units (tetrapeptide crosslinked tetrapeptide (A2pm->D-ala), one uncrosslinked tetrapaptide) (middle of chain)  (periplasm)
   Genes: WP_092843589.1

3. Murein lytic transglycosylase (murein4px4p4p) (periplasm) (MLTGY4pp)
   Three disacharide linked murein units (tetrapeptide crosslinked tetrapeptide (A2pm->D-ala), one uncrosslinked tetrapaptide) (middle of chain) => N-Acetyl-D-glucosamine(anhydrous)N-Acetylmuramyl-tetrapeptide + Two disacharide linked murein units, tetrapeptide corsslinked tetrapeptide (A2pm->D-ala) (middle of chain)  (periplasm)
   Genes: WP_092846494.1 or WP_092847338.1 or WP_092850816.1 or WP_092851401.1 or WP_092853201.1 or WP_092853211.1 or WP_092856182.1

4. N-Acetyl-D-glucosamine(anhydrous)N-Acetylmuramyl-tetrapeptide amidase (periplasm) (AGM4PApp)
   N-Acetyl-D-glucosamine(anhydrous)N-Acetylmuramyl-tetrapeptide + H2O => L-alanine-D-glutamate-meso-2,6-diaminoheptanedioate-D-alanine + N-Acetyl-D-glucosamine(anhydrous)N-Acetylmuramic acid  (periplasm)
   Genes: WP_092844905.1

5. Tetrapeptide (LalaDgluMdapDala) transport via ABC system (periplasm) (4PEPTabcpp)
   ATP [cytosol] + H2O [cytosol] + L-alanine-D-glutamate-meso-2,6-diaminoheptanedioate-D-alanine [periplasm] => L-alanine-D-glutamate-meso-2,6-diaminoheptanedioate-D-alanine [cytosol] + ADP [cytosol] + H+ [cytosol] + Phosphate [cytosol]
   Genes: WP_004116680.1 and WP_092853446.1 and WP_092853448.1 and WP_092853450.1 and WP_092853452.1

6. Tetrapeptide L,D-carboxypeptidase (4PCP)
   L-alanine-D-glutamate-meso-2,6-diaminoheptanedioate-D-alanine + H2O => L-alanine-D-glutamate-meso-2,6-diaminoheptanedioate + D-Alanine  (cytosol)

7. UDP-N-acetylmuramate:L-alanyl-gamma-D-glutamyl-meso-diaminopimelate ligase (UM3PL)
   L-alanine-D-glutamate-meso-2,6-diaminoheptanedioate + ATP + UDP-N-acetylmuramate => ADP + H+ + Phosphate + UDP-N-acetylmuramoyl-L-alanyl-D-gamma-glutamyl-meso-2,6-diaminopimelate  (cytosol)

8. GlcNAc-anhMurNAc transport in via proton symport (periplasm) (AGMt2pp)
   N-Acetyl-D-glucosamine(anhydrous)N-Acetylmuramic acid [periplasm] + H+ [periplasm] => N-Acetyl-D-glucosamine(anhydrous)N-Acetylmuramic acid [cytosol] + H+ [cytosol]

9. N-Acetyl-D-glucosamine(anhydrous)N-Acetylmuramyl beta -1,4-N-acetylglucosaminidase (AGMH)
   N-Acetyl-D-glucosamine(anhydrous)N-Acetylmuramic acid + H2O => N-Acetyl-D-glucosamine + 1,6-anhydrous-N-Acetylmuramate  (cytosol)
   Genes: WP_092845290.1

10. N-acetylglucosamine kinase (ACGAMK), EC 2.7.1.59
   N-Acetyl-D-glucosamine + ATP => N-Acetyl-D-glucosamine 6-phosphate + ADP + H+  (cytosol)
   Genes: WP_092852499.1

11. 1,6-anhydrous-N-Acetylmuramate kinase (ANHMK)
   1,6-anhydrous-N-Acetylmuramate + ATP + H2O => N-acetylmuramate 6-phosphate + ADP + H+  (cytosol)
   Genes: WP_092847342.1

12. GlcNAc-anhMurNAc tetrapeptide transport in via proton symport (periplasm) (AGM4Pt2pp)
   N-Acetyl-D-glucosamine(anhydrous)N-Acetylmuramyl-tetrapeptide [periplasm] + H+ [periplasm] => N-Acetyl-D-glucosamine(anhydrous)N-Acetylmuramyl-tetrapeptide [cytosol] + H+ [cytosol]

13. N-Acetyl-D-glucosamine(anhydrous)N-Acetylmuramyl-tetrapeptide amidase (AGM4PA)
   N-Acetyl-D-glucosamine(anhydrous)N-Acetylmuramyl-tetrapeptide + H2O => L-alanine-D-glutamate-meso-2,6-diaminoheptanedioate-D-alanine + N-Acetyl-D-glucosamine(anhydrous)N-Acetylmuramic acid  (cytosol)
   Genes: WP_092853209.1

14. N-Acetyl-D-glucosamine(anhydrous)N-Acetylmuramyl-tetrapeptide L,D-carboxypeptidase (AGM4PCP)
   N-Acetyl-D-glucosamine(anhydrous)N-Acetylmuramyl-tetrapeptide + H2O => D-Alanine + N-Acetyl-D-glucosamine(anhydrous)N-Acetylmuramyl-tripeptide  (cytosol)

15. N-Acetyl-D-glucosamine(anhydrous)N-Acetylmuramyl-tripeptide amidase (AGM3PA)
   N-Acetyl-D-glucosamine(anhydrous)N-Acetylmuramyl-tripeptide + H2O => L-alanine-D-glutamate-meso-2,6-diaminoheptanedioate + N-Acetyl-D-glucosamine(anhydrous)N-Acetylmuramic acid  (cytosol)
   Genes: WP_092853209.1

16. N-Acetyl-D-glucosamine(anhydrous)N-Acetylmuramyl-tripeptide beta -1,4-N-acetylglucosaminidase (AGM3PH)
   N-Acetyl-D-glucosamine(anhydrous)N-Acetylmuramyl-tripeptide + H2O => N-Acetyl-D-glucosamine + 1,6-anhydrous-N-Acetylmuramyl-tripeptide  (cytosol)
   Genes: WP_092845290.1

17. Anhydrous-N-Acetylmuramyl-tripeptide amidase (AM3PA)
   1,6-anhydrous-N-Acetylmuramyl-tripeptide + H2O => L-alanine-D-glutamate-meso-2,6-diaminoheptanedioate + 1,6-anhydrous-N-Acetylmuramate  (cytosol)
   Genes: WP_092853209.1

18. N-Acetyl-D-glucosamine(anhydrous)N-Acetylmuramyl-tetrapeptide beta -1,4-N-acetylglucosaminidase (AGM4PH)
   N-Acetyl-D-glucosamine(anhydrous)N-Acetylmuramyl-tetrapeptide + H2O => N-Acetyl-D-glucosamine + 1,6-anhydrous-N-Acetylmuramyl-tetrapeptide  (cytosol)
   Genes: WP_092845290.1

19. Anhydrous-N-Acetylmuramyl-tetrapeptide amidase (AM4PA)
   1,6-anhydrous-N-Acetylmuramyl-tetrapeptide + H2O => L-alanine-D-glutamate-meso-2,6-diaminoheptanedioate-D-alanine + 1,6-anhydrous-N-Acetylmuramate  (cytosol)
   Genes: WP_092853209.1

20. Murein D,D-endopeptidase (murein4px4p) (periplasm) (MDDEP1pp)
   H2O + Two disacharide linked murein units, tetrapeptide corsslinked tetrapeptide (A2pm->D-ala) (middle of chain) => Two linked disacharide tetrapeptide murein units (uncrosslinked, middle of chain)  (periplasm)
   Genes: WP_092843589.1

21. Murein lytic transglycosylase (murein4p4p) (periplasm) (MLTGY1pp)
   Two linked disacharide tetrapeptide murein units (uncrosslinked, middle of chain) => 2 N-Acetyl-D-glucosamine(anhydrous)N-Acetylmuramyl-tetrapeptide  (periplasm)
   Genes: WP_092846494.1 or WP_092847338.1 or WP_092850816.1 or WP_092851401.1 or WP_092853201.1 or WP_092853211.1 or WP_092856182.1

22. Murein L,D-endopeptidase (murein3px3p) (periplasm) (MLDEP1pp)
   H2O + Two disacharide linked murein units, tripeptide crosslinked tripeptide (A2pm->A2pm) (middle of chain) => Two linked disacharide tripeptide murein units (uncrosslinked, middle of chain)  (periplasm)
   Genes: WP_092843190.1 or WP_092848319.1 or WP_092849759.1 or WP_092853946.1 or WP_092856611.1

23. Murein lytic transglycosylase (murein3p3p) (periplasm) (MLTGY3pp)
   Two linked disacharide tripeptide murein units (uncrosslinked, middle of chain) => 2 N-Acetyl-D-glucosamine(anhydrous)N-Acetylmuramyl-tripeptide  (periplasm)
   Genes: WP_092846494.1 or WP_092847338.1 or WP_092850816.1 or WP_092851401.1 or WP_092853201.1 or WP_092853211.1 or WP_092856182.1

24. N-Acetyl-D-glucosamine(anhydrous)N-Acetylmuramyl-tripeptide amidase (periplasm) (AGM3PApp)
   N-Acetyl-D-glucosamine(anhydrous)N-Acetylmuramyl-tripeptide + H2O => L-alanine-D-glutamate-meso-2,6-diaminoheptanedioate + N-Acetyl-D-glucosamine(anhydrous)N-Acetylmuramic acid  (periplasm)
   Genes: WP_092844905.1

25. Tripeptide (LalaDgluMdap) transport via ABC system (periplasm) (3PEPTabcpp)
   ATP [cytosol] + H2O [cytosol] + L-alanine-D-glutamate-meso-2,6-diaminoheptanedioate [periplasm] => L-alanine-D-glutamate-meso-2,6-diaminoheptanedioate [cytosol] + ADP [cytosol] + H+ [cytosol] + Phosphate [cytosol]
   Genes: WP_004116680.1 and WP_092853446.1 and WP_092853448.1 and WP_092853450.1 and WP_092853452.1

26. GlcNAc-anhMurNAc tripeptide transport in via proton symport (periplasm) (AGM3Pt2pp)
   N-Acetyl-D-glucosamine(anhydrous)N-Acetylmuramyl-tripeptide [periplasm] + H+ [periplasm] => N-Acetyl-D-glucosamine(anhydrous)N-Acetylmuramyl-tripeptide [cytosol] + H+ [cytosol]

27. Murein L,D-endopeptidase (murein5px3p) (periplasm) (MLDEP2pp)
   H2O + Two disacharide linked murein units, pentapeptide corsslinked tripeptide (A2pm->A2pm) (middle of chain) => Two linked disacharide pentapeptide and tripeptide murein units (uncrosslinked, middle of chain)  (periplasm)
   Genes: WP_092843190.1 or WP_092848319.1 or WP_092849759.1 or WP_092853946.1 or WP_092856611.1

28. Murein lytic transglycosylase (murein4p3p) (periplasm) (MLTGY2pp)
   Two linked disacharide tetrapeptide and tripeptide murein units (uncrosslinked, middle of chain) => N-Acetyl-D-glucosamine(anhydrous)N-Acetylmuramyl-tripeptide + N-Acetyl-D-glucosamine(anhydrous)N-Acetylmuramyl-tetrapeptide  (periplasm)
   Genes: WP_092846494.1 or WP_092847338.1 or WP_092850816.1 or WP_092851401.1 or WP_092853201.1 or WP_092853211.1 or WP_092856182.1

Genes: WP_004116680.1, WP_092853446.1, WP_092853448.1, WP_092853450.1, WP_092853452.1, WP_092852499.1, WP_092853209.1, WP_092844905.1, WP_092845290.1, WP_092847342.1, WP_092843589.1, WP_092843190.1, WP_092848319.1, WP_092849759.1, WP_092853946.1, WP_092856611.1, WP_092846494.1, WP_092847338.1, WP_092850816.1, WP_092851401.1, WP_092853201.1, WP_092853211.1, WP_092856182.1